# Pyrimidine metabolism - Halorientalis sp. IM1011
KEGG pathway hali00240
Organism: Halorientalis sp. IM1011 (Prokaryotes > Archaea > Methanobacteriota > Halorientalis)
Derived from the reference map by orthology, which does not show that the pathway is active here.
Class: Metabolism > Nucleotide metabolism

## De novo pyrimidine biosynthesis, glutamine (+ PRPP) => UMP (module M00051, complete in this genome)
1. L-Glutamine => Carbamoyl phosphate. 2 ATP + L-Glutamine + HCO3- + H2O <=> 2 ADP + Orthophosphate + L-Glutamate + Carbamoyl phosphate (R00575, EC 6.3.5.5). Catalysed by carbamoyl-phosphate synthase large subunit: BV210_12835; carbamoyl-phosphate synthase small subunit: BV210_12805.
2. Carbamoyl phosphate => N-Carbamoyl-L-aspartate. Carbamoyl phosphate + L-Aspartate <=> Orthophosphate + N-Carbamoyl-L-aspartate (R01397, EC 2.1.3.2). Catalysed by aspartate carbamoyltransferase catalytic subunit: BV210_16210; aspartate carbamoyltransferase regulatory subunit: BV210_16215.
3. N-Carbamoyl-L-aspartate <=> (S)-Dihydroorotate. (S)-Dihydroorotate + H2O <=> N-Carbamoyl-L-aspartate (R01993, EC 3.5.2.3). Catalysed by dihydroorotase: BV210_10495.
4. (S)-Dihydroorotate <=> Orotate. (S)-Dihydroorotate + Quinone <=> Orotate + Hydroquinone (R01868, EC 1.3.5.2). Catalysed by dihydroorotate dehydrogenase: BV210_10140.
5. Orotate + 5-Phospho-alpha-D-ribose 1-diphosphate <=> Orotidine 5'-phosphate. Orotidine 5'-phosphate + Diphosphate <=> Orotate + 5-Phospho-alpha-D-ribose 1-diphosphate (R01870, EC 2.4.2.10). Catalysed by orotate phosphoribosyltransferase: BV210_08980.
6. Orotidine 5'-phosphate => UMP. Orotidine 5'-phosphate <=> UMP + CO2 (R00965, EC 4.1.1.23). Catalysed by orotidine-5'-phosphate decarboxylase: BV210_13670.

## Pyrimidine deoxyribonucleotide biosynthesis, UDP => dTTP (module M00938, complete in this genome)
1. UDP => dUDP. dUDP + Thioredoxin disulfide + H2O <=> Thioredoxin + UDP (R02018, EC 1.17.4.1). Catalysed by ribonucleoside-diphosphate reductase alpha chain: BV210_13865; ribonucleoside-diphosphate reductase beta chain: BV210_03670, BV210_04055, BV210_11160, BV210_12010, BV210_15230.
2. dUDP <=> dUTP. ATP + dUDP <=> ADP + dUTP (R02331, EC 2.7.4.6). Catalysed by nucleoside-diphosphate kinase: BV210_01280.
3. dUTP => dUMP. dUTP + H2O <=> dUMP + Diphosphate (R02100, EC 3.6.1.23). Catalysed by dUTP diphosphatase: BV210_07765.
4. dUMP => dTMP. 5,10-Methylenetetrahydrofolate + dUMP + NADPH + H+ <=> Tetrahydrofolate + dTMP + NADP+ (R06613, EC 2.1.1.148). Catalysed by thymidylate synthase (FAD): BV210_14605.
5. dTMP => dTDP. ATP + dTMP <=> ADP + dTDP (R02094, EC 2.7.4.9). Catalysed by dTMP kinase: BV210_12080.
6. dTDP <=> dTTP. ATP + dTDP <=> ADP + dTTP (R02093, EC 2.7.4.6). Catalysed by nucleoside-diphosphate kinase: BV210_01280.

## Pyrimidine ribonucleotide biosynthesis, UMP => UDP/UTP,CDP/CTP (module M00052, complete in this genome)
1. UMP <=> UDP. ATP + UMP <=> ADP + UDP (R00158, EC 2.7.4.22). Catalysed by uridylate kinase: BV210_11015.
2. UDP <=> UTP. ATP + UDP <=> ADP + UTP (R00156, EC 2.7.4.6). Catalysed by nucleoside-diphosphate kinase: BV210_01280.
3. UTP => CTP. ATP + UTP + Ammonia <=> ADP + Orthophosphate + CTP (R00571, EC 6.3.4.2). Catalysed by CTP synthase: BV210_12715. Alternatively: ATP + UTP + L-Glutamine + H2O <=> ADP + Orthophosphate + CTP + L-Glutamate (R00573, EC 6.3.4.2). Catalysed by CTP synthase: BV210_12715.
4. CTP <=> CDP. ATP + CDP <=> ADP + CTP (R00570, EC 2.7.4.6). Catalysed by nucleoside-diphosphate kinase: BV210_01280.

## Deoxyribonucleotide biosynthesis, ADP/GDP/CDP/UDP => dATP/dGTP/dCTP/dUTP (module M00053, complete in this genome)
1. ADP => dADP. dADP + Thioredoxin disulfide + H2O <=> Thioredoxin + ADP (R02017, EC 1.17.4.1). Catalysed by ribonucleoside-diphosphate reductase alpha chain: BV210_13865; ribonucleoside-diphosphate reductase beta chain: BV210_03670, BV210_04055, BV210_11160, BV210_12010, BV210_15230.
2. dADP => dATP. ATP + dADP <=> ADP + dATP (R01137, EC 2.7.4.6). Catalysed by nucleoside-diphosphate kinase: BV210_01280.
3. New starting compound: GDP => dGDP. dGDP + Thioredoxin disulfide + H2O <=> GDP + Thioredoxin (R02019, EC 1.17.4.1). Catalysed by ribonucleoside-diphosphate reductase alpha chain: BV210_13865; ribonucleoside-diphosphate reductase beta chain: BV210_03670, BV210_04055, BV210_11160, BV210_12010, BV210_15230.
4. dGDP => dGTP. ATP + dGDP <=> ADP + dGTP (R01857, EC 2.7.4.6). Catalysed by nucleoside-diphosphate kinase: BV210_01280.
5. New starting compound: CDP => dCDP. dCDP + Thioredoxin disulfide + H2O <=> Thioredoxin + CDP (R02024, EC 1.17.4.1). Catalysed by ribonucleoside-diphosphate reductase alpha chain: BV210_13865; ribonucleoside-diphosphate reductase beta chain: BV210_03670, BV210_04055, BV210_11160, BV210_12010, BV210_15230.
6. dCDP <=> dCTP. ATP + dCDP <=> ADP + dCTP (R02326, EC 2.7.4.6). Catalysed by nucleoside-diphosphate kinase: BV210_01280.
7. New starting compound: UDP => dUDP. Reaction R02018 (BV210_13865, BV210_03670, BV210_04055, BV210_11160, BV210_12010, BV210_15230), as in step 1 of module M00938.
8. dUDP <=> dUTP. Reaction R02331 (BV210_01280), as in step 2 of module M00938.

## Pyrimidine degradation, uracil => beta-alanine, thymine => 3-aminoisobutanoate (module M00046, partly present)
1. Uracil <=> 5,6-Dihydrouracil. Reaction R00978 or R00977. No gene is listed for this step.
2. 5,6-Dihydrouracil <=> 3-Ureidopropionate. 5,6-Dihydrouracil + H2O <=> 3-Ureidopropionate (R02269, EC 3.5.2.2). Catalysed by dihydropyrimidinase: BV210_18675.
3. 3-Ureidopropionate => beta-Alanine. 3-Ureidopropionate + H2O <=> beta-Alanine + CO2 + Ammonia (R00905, EC 3.5.1.6). Catalysed by beta-ureidopropionase / N-carbamoyl-L-amino-acid hydrolase: BV210_18685.
4. New starting compound: Thymine <=> (R)-5,6-Dihydrothymine. Reaction R01415 or R11026. No gene is listed for this step.
5. (R)-5,6-Dihydrothymine <=> (R)-3-Ureidoisobutyrate. (R)-5,6-Dihydrothymine + H2O <=> (R)-3-Ureidoisobutyrate (R03055, EC 3.5.2.2). Catalysed by dihydropyrimidinase: BV210_18675.
6. (R)-3-Ureidoisobutyrate => (R)-3-Amino-2-methylpropanoate. (R)-3-Ureidoisobutyrate + H2O <=> (R)-3-Amino-2-methylpropanoate + CO2 + Ammonia (R04666, EC 3.5.1.6). Catalysed by beta-ureidopropionase / N-carbamoyl-L-amino-acid hydrolase: BV210_18685.

## Further reactions
  Uracil => UMP. UMP + Diphosphate <=> Uracil + 5-Phospho-alpha-D-ribose 1-diphosphate (R00966, EC 2.4.2.9). Catalysed by uracil phosphoribosyltransferase: BV210_08830.
  UMP => Uridine. UMP + H2O <=> Uridine + Orthophosphate (R00963, EC 3.1.3.5). Catalysed by 5'/3'-nucleotidase: BV210_07870, BV210_14955.
  UMP => Uracil. UMP + Orthophosphate <=> Uracil + D-Ribose 1,5-bisphosphate (R10838, EC 2.4.2.57). Catalysed by AMP phosphorylase: BV210_04495.
  Uridine <=> Uracil. Uridine + Orthophosphate <=> Uracil + alpha-D-Ribose 1-phosphate (R01876, EC 2.4.2.3). Catalysed by uridine phosphorylase: BV210_00765.
  dUMP => dUDP. ATP + dUMP <=> ADP + dUDP (R02098, EC 2.7.4.9). Catalysed by dTMP kinase: BV210_12080.
  dUMP => Deoxyuridine. dUMP + H2O <=> Deoxyuridine + Orthophosphate (R02102, EC 3.1.3.5). Catalysed by 5'/3'-nucleotidase: BV210_07870, BV210_14955.
  Deoxyuridine <=> Uracil. Deoxyuridine + Orthophosphate <=> Uracil + 2-Deoxy-D-ribose 1-phosphate (R02484, EC 2.4.2.3). Catalysed by uridine phosphorylase: BV210_00765.
  dTMP => Thymidine. dTMP + H2O <=> Thymidine + Orthophosphate (R01569, EC 3.1.3.5). Catalysed by 5'/3'-nucleotidase: BV210_07870, BV210_14955.
  CMP => Cytidine. CMP + H2O <=> Cytidine + Orthophosphate (R00511, EC 3.1.3.5). Catalysed by 5'/3'-nucleotidase: BV210_07870, BV210_14955.
  CMP <=> CDP. ATP + CMP <=> ADP + CDP (R00512, EC 2.7.4.25). Catalysed by CMP/dCMP kinase: BV210_13110.
  CMP => Cytosine. CMP + Orthophosphate <=> Cytosine + D-Ribose 1,5-bisphosphate (R10837, EC 2.4.2.57). Catalysed by AMP phosphorylase: BV210_04495.
  dCMP => Deoxycytidine. dCMP + H2O <=> Deoxycytidine + Orthophosphate (R01664, EC 3.1.3.5). Catalysed by 5'/3'-nucleotidase: BV210_07870, BV210_14955.
  dCMP <=> dCDP. ATP + dCMP <=> ADP + dCDP (R01665, EC 2.7.4.25). Catalysed by CMP/dCMP kinase: BV210_13110.
  2'-Deoxy-5-hydroxymethylcytidine-5'-diphosphate => 2'-Deoxy-5-hydroxymethylcytidine-5'-triphosphate. 2'-Deoxy-5-hydroxymethylcytidine-5'-diphosphate + ATP <=> 2'-Deoxy-5-hydroxymethylcytidine-5'-triphosphate + ADP (R00139, EC 2.7.4.6). Catalysed by nucleoside-diphosphate kinase: BV210_01280.
  Deoxycytidine => Deoxyuridine. Deoxycytidine + H2O <=> Deoxyuridine + Ammonia (R02485, EC 3.5.4.5). Catalysed by cytidine deaminase: BV210_00760.
  dCTP => dUTP. dCTP + H2O <=> dUTP + Ammonia (R02325, EC 3.5.4.13). Catalysed by dCTP deaminase: BV210_05625.
  Cytidine => Uridine. Cytidine + H2O <=> Uridine + Ammonia (R01878, EC 3.5.4.5). Catalysed by cytidine deaminase: BV210_00760.
  3'-UMP => Uridine. 3'-UMP + H2O <=> Uridine + Orthophosphate (R01877, EC 3.1.3.6). Catalysed by 5'/3'-nucleotidase: BV210_07870, BV210_14955.
  3'-CMP => Cytidine. 3'-CMP + H2O <=> Cytidine + Orthophosphate (R02370, EC 3.1.3.6). Catalysed by 5'/3'-nucleotidase: BV210_07870, BV210_14955.

## Modules complete in this genome
  De novo pyrimidine biosynthesis, glutamine (+ PRPP) => UMP (M00051)
  Pyrimidine ribonucleotide biosynthesis, UMP => UDP/UTP,CDP/CTP (M00052)
  Deoxyribonucleotide biosynthesis, ADP/GDP/CDP/UDP => dATP/dGTP/dCTP/dUTP (M00053)
  Pyrimidine deoxyribonucleotide biosynthesis, UDP => dTTP (M00938)
  Pentose bisphosphate pathway (nucleoside degradation), archaea, nucleoside/NMP => 3-PGA/glycerone phosphate (M00968)
